# Hepatitis C - Rhinolophus ferrumequinum (greater horseshoe bat)
KEGG pathway rfq05160
Organism: Rhinolophus ferrumequinum (greater horseshoe bat) (Eukaryotes > Animals > Mammals > Chiroptera)
The steps and any description are KEGG's general ones. This genome's genes are matched to them by orthology.
Class: Human Diseases > Infectious disease: viral

## Interactions and regulation (reference wiring, genes placed by orthology)
Key: -> activation, -| inhibition, => induced expression, =| repressed expression, --- binding, -+- dissociation, ..> indirect effect, -/- lost interaction, ... state change.
2-5A -> OAS1/OAS3/OAS2; RNASEL
RIGI -> MAVS
MAVS -> CHUK/IKBKB/IKBKG (indirect effect)
MAVS --- TRAF3
TRAF3 -> the complex of TBK1 + IKBKE (indirect effect)
the complex of TBK1 + IKBKE -> IRF3/IRF7 (phosphorylation)
IRF3/IRF7 => IFNB1/117032089 [IFNA]/117032090 [IFNA]; IFNG; TNF; CXCL10
CHUK/IKBKB/IKBKG phosphorylates NFKBIA
NFKB1/RELA -+- NFKBIA
NFKB1/RELA => TNF; CXCL10
EIF2AK2 -> IFIT1/117036393 [IFIT1]; EIF2S1
EIF2AK2 -> CHUK/IKBKB/IKBKG (phosphorylation)
IFIT1/117036393 [IFIT1] -| EIF3E
TLR3 -> TICAM1
TICAM1 -> TRAF3; the complex of TRAF6 + RIPK1
IFNB1/117032089 [IFNA]/117032090 [IFNA] -> the complex of IFNAR1 + IFNAR2
the complex of IFNAR1 + IFNAR2 --- JAK1/TYK2
JAK1/TYK2 -> STAT1/STAT2 (phosphorylation)
STAT1/STAT2 --- IRF9
IRF9 => OAS1/OAS3/OAS2; EIF2AK2; IFIT1/117036393 [IFIT1]; IRF7; MX2/MX1; RSAD2
SOCS3 -| STAT1/STAT2
EGF -> EGFR
EGFR --- GRB2
GRB2 --- SOS2/SOS1
SOS2/SOS1 -> HRAS group (HRAS, KRAS, NRAS, 117013636 [HRAS])
HRAS group -> BRAF/RAF1/ARAF
BRAF/RAF1/ARAF -> MAP2K1/MAP2K2
MAP2K1/MAP2K2 -> MAPK1 (phosphorylation)
PIK3R1 group (PIK3R1, PIK3R3, PIK3R2, PIK3CD, PIK3CA, PIK3CB) -> Phosphatidylinositol-3,4,5-trisphosphate
Phosphatidylinositol-3,4,5-trisphosphate -> AKT3/AKT1/AKT2 (phosphorylation)
AKT3/AKT1/AKT2 -| GSK3B; BAD; CDKN1A (phosphorylation)
GSK3B -| CTNNB1
PPP2R1B group (PPP2R1B, PPP2R1A, PPP2R2B, PPP2R2C, PPP2R2D, PPP2R2A, PPP2CA, PPP2CB) -| STAT1/STAT2 (indirect effect)
PIAS1 -| STAT1/STAT2
YWHAB group (YWHAB, YWHAQ, YWHAZ, YWHAE, YWHAH, YWHAG) -| BRAF/RAF1/ARAF
TNF -> TNFRSF1A
TNFRSF1A --- TRADD
TRADD -> TRAF2; FADD
TRAF2 -> CHUK/IKBKB/IKBKG (indirect effect)
CHUK/IKBKB/IKBKG -> NFKBIA
FADD -> CASP8
CASP8 -> BID; CASP3
BID -> BAX; BAK1
BAK1 -> 117012310 [CYC] group (117012310 [CYC], 117017381 [CYC], 117025500 [CYC], 117026373 [CYC], 117026697 [CYC], 117030474 [CYC])
117012310 [CYC] group -> CASP9
CASP9 -> CASP3
BAX -> 117012310 [CYC] group
TP53 => CDKN1A
CDKN1A -| CDK2/CDK4/CDK6
CDK2/CDK4/CDK6 -> RB1
RB1 -+- E2F1/E2F2/E2F3
PSME3 -> the complex of RXRA + NR1H3
the complex of RXRA + NR1H3 => CCND1; CDK4; MYC
the complex of RXRA + PPARA => CCND1; CDK4; MYC
FASLG -> FAS
FAS -> FADD
CFLAR -| CASP8
APAF1 --- CASP9

## Genes
PIK3CD (117027443): phosphatidylinositol 4,5-bisphosphate 3-kinase catalytic subunit delta isoform isoform X1 [K00922; EC 2.7.1.153]
PIK3CA (117035064): phosphatidylinositol 4,5-bisphosphate 3-kinase catalytic subunit alpha isoform [K00922; EC 2.7.1.153]
PIK3CB (117037029): phosphatidylinositol 4,5-bisphosphate 3-kinase catalytic subunit beta isoform [K00922; EC 2.7.1.153]
RNASEL (117015254): ribonuclease L [K01165]
APAF1 (117029090): apoptotic protease-activating factor 1 [K02084]
CDK4 (117029166): cyclin-dependent kinase 4 isoform X1 [K02089; EC 2.7.11.22]
CDK6 (117012188): cyclin-dependent kinase 6 isoform X1 [K02091; EC 2.7.11.22]
CTNNB1 (117036790): catenin beta-1 [K02105]
BAD (117030073): bcl2-associated agonist of cell death [K02158]
BAX (117034548): apoptosis regulator BAX isoform X1 [K02159]
CASP3 (117021507): caspase-3 isoform X1 [K02187; EC 3.4.22.56]
CDK2 (117029388): cyclin-dependent kinase 2 isoform X1 [K02206; EC 2.7.11.22]
FADD (117030152): FAS-associated death domain protein [K02373]
NFKB1 (117022439): nuclear factor NF-kappa-B p105 subunit isoform X1 [K02580]
PIK3R1 (117024531): phosphatidylinositol 3-kinase regulatory subunit alpha isoform X1 [K02649]
PIK3R3 (117027160): phosphoinositide-3-kinase regulatory subunit alpha/beta/delta [K02649]
PIK3R2 (117038261): phosphatidylinositol 3-kinase regulatory subunit beta isoform X1 [K02649]
117013636: GTPase HRas-like [K02833]
HRAS (117029835): LOW QUALITY PROTEIN: GTPase HRas [K02833]
RIPK1 (117027041): receptor-interacting serine/threonine-protein kinase 1 [K02861; EC 2.7.11.1]
GSK3B (117033539): glycogen synthase kinase-3 beta isoform X1 [K03083; EC 2.7.11.26]
SOS2 (117022939): son of sevenless homolog 2 isoform X1 [K03099]
SOS1 (117032869): son of sevenless homolog 1 isoform X1 [K03099]
TNF (117020338): tumor necrosis factor [K03156]
TNFRSF1A (117028184): tumor necrosis factor receptor superfamily member 1A [K03158]
TRADD (117035237): tumor necrosis factor receptor type 1-associated DEATH domain protein isoform X1 [K03171]
TRAF2 (117031652): TNF receptor-associated factor 2 [K03173; EC 2.3.2.27]
TRAF3 (117023550): TNF receptor-associated factor 3 isoform X1 [K03174]
TRAF6 (117030261): TNF receptor-associated factor 6 [K03175; EC 2.3.2.27]
EIF2S1 (117023471): eukaryotic translation initiation factor 2 subunit 1 [K03237]
EIF3E (117034017): eukaryotic translation initiation factor 3 subunit E [K03250]
PPP2R1B (117030068): serine/threonine-protein phosphatase 2A 65 kDa regulatory subunit A beta isoform isoform X1 [K03456]
PPP2R1A (117034671): serine/threonine-protein phosphatase 2A 65 kDa regulatory subunit A alpha isoform [K03456]
PPP2R2B (117016963): serine/threonine-protein phosphatase 2A 55 kDa regulatory subunit B beta isoform isoform X1 [K04354]
PPP2R2C (117022414): protein phosphatase 2, regulatory subunit B, gamma isoform X1 [K04354]
PPP2R2D (117035815): serine/threonine-protein phosphatase 2A 55 kDa regulatory subunit B delta isoform isoform X1 [K04354]
PPP2R2A (117038009): serine/threonine-protein phosphatase 2A 55 kDa regulatory subunit B alpha isoform [K04354]
EGF (117021897): pro-epidermal growth factor isoform X1 [K04357]
EGFR (117012187): epidermal growth factor receptor isoform X1 [K04361; EC 2.7.10.1]
GRB2 (117013296): growth factor receptor-bound protein 2 [K04364]
BRAF (117018062): serine/threonine-protein kinase B-raf isoform X1 [K04365; EC 2.7.11.1]
RAF1 (117037259): RAF proto-oncogene serine/threonine-protein kinase isoform X1 [K04366; EC 2.7.11.1]
MAP2K1 (117022968): dual specificity mitogen-activated protein kinase kinase 1 [K04368; EC 2.7.12.2]
MAP2K2 (117037633): dual specificity mitogen-activated protein kinase kinase 2 [K04369; EC 2.7.12.2]
MAPK1 (117017296): mitogen-activated protein kinase 1 [K04371; EC 2.7.11.24]
MYC (117034063): myc proto-oncogene protein [K04377]
PPP2CA (117016687): serine/threonine-protein phosphatase 2A catalytic subunit alpha isoform [K04382; EC 3.1.3.16]
PPP2CB (117021745): serine/threonine-protein phosphatase 2A catalytic subunit beta isoform [K04382; EC 3.1.3.16]
FASLG (117014309): tumor necrosis factor ligand superfamily member 6 [K04389]
FAS (117035725): tumor necrosis factor receptor superfamily member 6 isoform X1 [K04390]
CASP8 (117025976): caspase-8 [K04398; EC 3.4.22.61]
CASP9 (117027311): caspase-9 isoform X1 [K04399; EC 3.4.22.62]
TP53 (117013763): cellular tumor antigen p53 [K04451]
AKT3 (117018458): RAC-gamma serine/threonine-protein kinase isoform X1 [K04456; EC 2.7.11.1]
AKT1 (117023560): RAC-alpha serine/threonine-protein kinase isoform X1 [K04456; EC 2.7.11.1]
AKT2 (117035083): RAC-beta serine/threonine-protein kinase [K04456; EC 2.7.11.1]
CHUK (117036177): inhibitor of nuclear factor kappa-B kinase subunit alpha isoform X1 [K04467; EC 2.7.11.10]
CCND1 (117030194): G1/S-specific cyclin-D1 [K04503]
IFNG (117029185): interferon gamma [K04687]
STAT3 (117013100): signal transducer and activator of transcription 3 isoform X1 [K04692]
IRF9 (117022771): interferon regulatory factor 9 isoform X1 [K04693]
SOCS3 (117014077): suppressor of cytokine signaling 3 [K04696]
PIAS1 (117023063): E3 SUMO-protein ligase PIAS1 [K04706; EC 2.3.2.-]
CFLAR (117025759): CASP8 and FADD-like apoptosis regulator isoform X1 [K04724]
BID (117028334): BH3-interacting domain death agonist [K04726]
NFKBIA (117024116): NF-kappa-B inhibitor alpha [K04734]
RELA (117030742): transcription factor p65 isoform X1 [K04735]
IFNAR1 (117035219): interferon alpha/beta receptor 1 isoform X1 [K05130]
IFNAR2 (117036856): interferon alpha/beta receptor 2 [K05131]
TLR3 (117021687): toll-like receptor 3 isoform X1 [K05401]
TBK1 (117028150): serine/threonine-protein kinase TBK1 isoform X1 [K05410; EC 2.7.11.10]
IRF3 (117035039): interferon regulatory factor 3 isoform X1 [K05411]
117032089: interferon alpha-4-like [K05414]
117032090: interferon alpha-4-like [K05414]
IFNB1 (117032413): interferon beta [K05415]
TICAM1 (117037587): TIR domain-containing adapter molecule 1 [K05842]
CLDN12 (117012476): claudin-12 [K06087]
CLDN7 (117012871): claudin-7 isoform X1 [K06087]
CLDN1 (117012994): claudin-1 [K06087]
CLDN16 (117013071): LOW QUALITY PROTEIN: claudin-16 [K06087]
CLDN17 (117013351): claudin-17 [K06087]
CLDN11 (117013691): claudin-11 [K06087]
CLDN8 (117014286): claudin-8 [K06087]
CLDN20 (117016693): claudin-20 [K06087]
CLDN5 (117017186): LOW QUALITY PROTEIN: claudin-5 [K06087]
CLDN9 (117019403): claudin-9 [K06087]
CLDN6 (117019699): claudin-6 [K06087]
117020334: claudin-34-like [K06087]
117021390: claudin-22 [K06087]
CLDN24 (117021391): putative claudin-24 [K06087]
CLDN10 (117021510): claudin-10 isoform X1 [K06087]
CLDN23 (117021801): claudin-23 [K06087]
CLDN3 (117024426): claudin-3 [K06087]
CLDN15 (117024467): claudin-15 [K06087]
CLDN4 (117025344): claudin-4 [K06087]
117027100: claudin-34-like [K06087]
CLDN19 (117027318): claudin-19 [K06087]
CLDN25 (117029926): LOW QUALITY PROTEIN: putative claudin-25 [K06087]
CLDN2 (117029945): claudin-2 [K06087]
CLDN14 (117037167): claudin-14 [K06087]
CLDN18 (117037235): claudin-18 isoform X1 [K06087]
OCLN (117025106): occludin isoform X1 [K06088]
CD81 (117030311): CD81 antigen [K06508]
RB1 (117021434): retinoblastoma-associated protein [K06618]
E2F3 (117027379): transcription factor E2F3 [K06620]
CDKN1A (117020319): cyclin-dependent kinase inhibitor 1 [K06625]
YWHAE (117013260): 14-3-3 protein epsilon isoform X1 [K06630]
PSME3 (117012843): proteasome activator complex subunit 3 [K06698]
IKBKB (117021384): inhibitor of nuclear factor kappa-B kinase subunit beta isoform X1 [K07209; EC 2.7.11.10]
IKBKG (117020791): NF-kappa-B essential modulator isoform X1 [K07210]
IKBKE (117014466): inhibitor of nuclear factor kappa-B kinase subunit epsilon isoform X1 [K07211; EC 2.7.11.10]
PPARA (117028533): peroxisome proliferator-activated receptor alpha [K07294]
KRAS (117028978): GTPase KRas isoform X1 [K07827]
NRAS (117014672): GTPase NRas [K07828]
RXRA (117031706): retinoic acid receptor RXR-alpha [K08524]
NR1H3 (117029992): liver X receptor alpha [K08536]
117012310: cytochrome c [K08738]
117017381: cytochrome c-like [K08738]
117025500: cytochrome c, testis-specific [K08738]
117026373: cytochrome c-like [K08738]
117026697: cytochrome c homolog [K08738]
117030474: cytochrome c [K08738]
ARAF (117022263): serine/threonine-protein kinase A-Raf [K08845; EC 2.7.11.1]
E2F2 (117027190): transcription factor E2F2 [K09389]
IRF7 (117030454): interferon regulatory factor 7 isoform X1 [K09447]
JAK1 (117026596): tyrosine-protein kinase JAK1 [K11217; EC 2.7.10.2]
TYK2 (117038141): non-receptor tyrosine-protein kinase TYK2 isoform X1 [K11219; EC 2.7.10.2]
STAT1 (117025725): signal transducer and activator of transcription 1-alpha/beta [K11220]
STAT2 (117028885): signal transducer and activator of transcription 2 [K11221]
LDLR (117037787): low-density lipoprotein receptor isoform X1 [K12473]
RIGI (117032444): probable ATP-dependent RNA helicase DDX58 [K12646; EC 5.6.2.6]
MAVS (117016019): mitochondrial antiviral-signaling protein [K12648]
CXCL10 (117022232): C-X-C motif chemokine 10 [K12671]
SCARB1 (117017646): scavenger receptor class B member 1 isoform X1 [K13885]
BAK1 (117020728): bcl-2 homologous antagonist/killer [K14021]
OAS1 (117017196): 2'-5'-oligoadenylate synthase 1 [K14216; EC 2.7.7.84]
OAS3 (117017654): 2'-5'-oligoadenylate synthase 3 isoform X1 [K14216; EC 2.7.7.84]
OAS2 (117017655): 2'-5'-oligoadenylate synthase 2 [K14216; EC 2.7.7.84]
117036393: interferon-induced protein with tetratricopeptide repeats 1 [K14217]
IFIT1 (117036415): interferon-induced protein with tetratricopeptide repeats 1 [K14217]
MX2 (117012813): interferon-induced GTP-binding protein Mx [K14754]
MX1 (117037800): interferon-induced GTP-binding protein Mx [K14754]
RSAD2 (117033328): radical S-adenosyl methionine domain-containing protein 2 [K15045]
EIF2AK2 (117032767): interferon-induced, double-stranded RNA-activated protein kinase [K16195; EC 2.7.11.1]
YWHAB (117015612): 14-3-3 protein beta/alpha [K16197]
YWHAQ (117033201): 14-3-3 protein theta [K16197]
YWHAZ (117033560): 14-3-3 protein zeta/delta [K16197]
YWHAH (117017534): 14-3-3 protein eta [K16198]
YWHAG (117024800): 14-3-3 protein gamma [K16198]
E2F1 (117016274): transcription factor E2F1 [K17454]
